# ABC transporters - Pseudomonas fakonensis
KEGG pathway pfak02010
Organism: Pseudomonas fakonensis (Prokaryotes > Bacteria > other Gammaproteobacteria > Pseudomonas)
Genes are placed on KEGG's reference pathway by orthology. The organism may not use every step.
Class: Environmental Information Processing > Membrane transport

The ATP-binding cassette (ABC) transporters form one of the largest known protein families, and are widespread in bacteria, archaea, and eukaryotes. They couple ATP hydrolysis to active transport of a wide variety of substrates such as ions, sugars, lipids, sterols, peptides, proteins, and drugs. The structure of a prokaryotic ABC transporter usually consists of three components; typically two integral membrane proteins each having six transmembrane segments, two peripheral proteins that bind and hydrolyze ATP, and a periplasmic (or lipoprotein) substrate-binding protein. Many of the genes for the three components form operons as in fact observed in many bacterial and archaeal genomes. On the other hand, in a typical eukaryotic ABC transporter, the membrane spanning protein and the ATP-binding protein are fused, forming a multi-domain protein with the membrane-spanning domain (MSD) and the nucleotide-binding domain (NBD).

[Interactions and regulation (reference wiring, genes placed by orthology)]
- Sulfate/Thiosulfate is linked to the complex of KSS94_01080 [cysA] + cysW + cysT + KSS94_18900 [cysP] (relation type not given).
- Orthophosphate is linked to the complex of pstB + pstA + KSS94_26725 [pstC] + KSS94_26730 [pstS]/KSS94_11895 [pstS] (relation type not given).
- L-Lysine/L-Arginine/L-Ornithine is linked to the complex of KSS94_09110 [hisQ] + KSS94_09105 [hisM] + KSS94_09100 [hisP] (relation type not given).
- Orthophosphoric monoester is linked to the complex of KSS94_22470 [phnC] + phnE/KSS94_22465 [phnE] + KSS94_22475 [phnD]/KSS94_12855 [phnD] (relation type not given).
- L-Histidine is linked to the complex of KSS94_09100 [hisP] + KSS94_09110 [hisQ] + KSS94_09105 [hisM] + KSS94_09115 [hisJ] (relation type not given).
- Lipopolysaccharide is linked to the complex of KSS94_27015 [wzt] + KSS94_27010 [wzm] (relation type not given).
- Taurine is linked to the complex of tauB + tauC + tauA (relation type not given).
- Alkanesulfonate is linked to the complex of ssuB group (ssuB, KSS94_25975 [ssuB], KSS94_25990 [ssuB], KSS94_00735 [ssuB]) + ssuC group (ssuC, KSS94_25970 [ssuC], KSS94_25995 [ssuC], KSS94_00740 [ssuC]) + KSS94_25815 [ssuA] group (KSS94_25815 [ssuA], KSS94_25965 [ssuA], KSS94_26000 [ssuA], KSS94_00730 [ssuA], KSS94_09975 [ssuA], KSS94_10090 [ssuA], KSS94_10095 [ssuA], KSS94_14265 [ssuA], KSS94_15510 [ssuA]) (relation type not given).
- L-Glutamate/L-Aspartate is linked to the complex of KSS94_05780 [gltL] + KSS94_05790 [gltJ] + KSS94_05785 [gltK] + KSS94_05795 [gltI] (relation type not given).
- Fe3+ is linked to the complex of KSS94_01280 [afuC]/KSS94_05835 [afuC] + KSS94_24240 [afuB]/KSS94_00950 [afuB]/KSS94_01285 [afuB] + KSS94_24235 [afuA]/KSS94_00945 [afuA]/KSS94_01290 [afuA] (relation type not given).
- Molybdate is linked to the complex of modC + modB + modA/KSS94_10530 [modA] (relation type not given).
- L-Cystine is linked to the complex of yecC + tcyL + tcyJ/KSS94_01180 [tcyA] (relation type not given).
- L-Amino acid is linked to the complex of KSS94_04710 [aapP] + KSS94_04705 [aapM] + KSS94_04700 [aapQ] + KSS94_04695 [aapJ] (relation type not given).
- Lipoprotein is linked to the complex of lolD + KSS94_08610 [lolC_E_F]/KSS94_08620 [lolC_E_F] (relation type not given).
- Putrescine is linked to the complex of KSS94_01040 [potI] + potA + KSS94_22160 [potF] group (KSS94_22160 [potF], KSS94_26790 [potF], KSS94_01020 [potF], KSS94_01025 [potF], KSS94_17660 [potF], KSS94_13670 [potF]) + KSS94_01035 [potH] (relation type not given).
- L-Arginine/L-Ornithine is linked to the complex of KSS94_19545 [aotP] + KSS94_19555 [aotQ] + KSS94_19550 [aotM] + KSS94_19560 [aotJ] (relation type not given).
- Lipopolysaccharide is linked to the complex of lptB + lptG + lptF (relation type not given).
- Heme is linked to the complex of ccmA + ccmB + KSS94_19020 [ccmC] (relation type not given).
- Maltose/Maltodextrin is linked to ugpC (relation type not given).
- Betaine/Choline/L-Proline is linked to the complex of choV/KSS94_20165 [proV] + choW/KSS94_20170 [proW]/KSS94_20175 [proW] + choX group (choX, KSS94_01695 [proX], KSS94_06935 [proX], KSS94_20160 [proX]) (relation type not given).
- Betaine/Choline/L-Proline is linked to the complex of KSS94_22185 [opuA] + KSS94_22170 [opuBD]/KSS94_22180 [opuBD] + KSS94_22175 [opuC] (relation type not given).
- Galactose oligosaccharide/Cyclomaltodextrin/Maltodextrin is linked to ugpC (relation type not given).
- L-Lysine/L-Arginine/L-Ornithine is linked to the complex of KSS94_01605 [putative lysine/arginine/ornithine/histidine/octopine transport system permease protein] + KSS94_01615 [putative lysine/arginine/ornithine/histidine/octopine transport system ATP-binding protein] + KSS94_01600 [putative lysine/arginine/ornithine/histidine/octopine transport system permease protein] + KSS94_01610 [putative lysine/arginine/ornithine/histidine/octopine transport system substrate-binding protein] (relation type not given).
- L-Valine/L-Leucine/L-Isoleucine is linked to the complex of KSS94_24135 [livF]/KSS94_06085 [livF] + livG/KSS94_24140 [livG] + livM/KSS94_06095 [livM] + livH/KSS94_24150 [livH] + KSS94_24155 [livK]/KSS94_06105 [livK] (relation type not given).
- Melibiose/Raffinose/Isomaltotriose is linked to ugpC (relation type not given).
- Mannitol/D-Sorbitol is linked to the complex of ugpC + KSS94_17110 [smoG] + KSS94_17105 [smoF] + KSS94_17100 [smoE] (relation type not given).
- D-Methionine is linked to the complex of KSS94_25900 [metN]/KSS94_00330 [metN] + KSS94_25905 [metI]/KSS94_00325 [metI] + KSS94_25895 [metQ]/KSS94_00320 [metQ]/KSS94_01110 [metQ] (relation type not given).
- Urea is linked to the complex of urtE + urtD + urtC + urtB + urtA (relation type not given).
- Sucrose/Maltose/alpha,alpha-Trehalose is linked to ugpC (relation type not given).
- Dipeptide/Heme/5-Aminolevulinate is linked to the complex of KSS94_22140 [dppF] + KSS94_22135 [dppD] + KSS94_22130 [dppC] + KSS94_22125 [dppB] + KSS94_22105 [dppA] group (KSS94_22105 [dppA], KSS94_22110 [dppA], KSS94_22120 [dppA], KSS94_26495 [dppA]) (relation type not given).
- alpha,alpha-Trehalose/Maltose is linked to ugpC (relation type not given).
- Cellobiose is linked to ugpC (relation type not given).
- alpha-1,5-L-Arabinobiose/alpha-1,5-L-Arabinotriose/alpha-1,5-L-Arabinotetraose is linked to ugpC (relation type not given).
- Chitobiose is linked to ugpC (relation type not given).
- Phospholipid is linked to the complex of KSS94_00470 [mlaF]/KSS94_21910 [mlaF] + mlaE/KSS94_00475 [mlaE] + KSS94_21895 [mlaC] + mlaD/KSS94_00465 [mlaD] + KSS94_21890 [mlaB] (relation type not given).
- Vitamin B12 is linked to KSS94_02945 [btuF] (relation type not given).
- D-Glucose/D-Mannose is linked to the complex of ugpC + KSS94_21645 [gtsC] + KSS94_21650 [gtsB] + KSS94_21655 [gtsA] (relation type not given).
- Zinc cation is linked to the complex of znuC/KSS94_16510 [znuC] + znuB/KSS94_16515 [znuB] + KSS94_00360 [znuA]/KSS94_16505 [znuA] (relation type not given).
- L-Arabinose is linked to the complex of araG + araH + KSS94_11675 [araF] (relation type not given).
- AI-2/D-Ribose/D-Xylose is linked to the complex of KSS94_17270 [rbsA] + KSS94_17265 [rbsC] + KSS94_17275 [rbsB] (relation type not given).
- Glycerol is linked to the complex of KSS94_09135 [glpS] + KSS94_09150 [glpQ] + KSS94_09145 [glpP] + KSS94_09160 [glpV] + KSS94_09140 [glpT] (relation type not given).

[Genes]
- KSS94_18900: sulfate ABC transporter substrate-binding protein [K02048]
- KSS94_01065: sulfate ABC transporter substrate-binding protein [K23163]
- cysT (KSS94_01070): sulfate ABC transporter permease subunit CysT [K02046]
- cysW (KSS94_01075): sulfate ABC transporter permease subunit CysW [K02047]
- KSS94_01080: sulfate ABC transporter ATP-binding protein [K02045; EC 7.3.2.3]
- tauA (KSS94_25835): taurine ABC transporter substrate-binding protein [K15551]
- tauC (KSS94_25845): taurine ABC transporter permease TauC [K15552]
- tauB (KSS94_25840): taurine ABC transporter ATP-binding subunit [K10831; EC 7.6.2.7]
- KSS94_25815: sulfonate ABC transporter substrate-binding protein [K15553]
- KSS94_25965: ABC transporter substrate-binding protein [K15553]
- KSS94_26000: ABC transporter substrate-binding protein [K15553]
- KSS94_00730: ABC transporter substrate-binding protein [K15553]
- KSS94_09975: ABC transporter substrate-binding protein [K15553]
- KSS94_10090: ABC transporter substrate-binding protein [K15553]
- KSS94_10095: aliphatic sulfonate ABC transporter substrate-binding protein [K15553]
- KSS94_14265: aliphatic sulfonate ABC transporter substrate-binding protein [K15553]
- KSS94_15510: aliphatic sulfonate ABC transporter substrate-binding protein [K15553]
- ssuC (KSS94_25805): aliphatic sulfonate ABC transporter permease SsuC [K15554]
- KSS94_25970: ABC transporter permease subunit [K15554]
- KSS94_25995: ABC transporter permease [K15554]
- KSS94_00740: ABC transporter permease [K15554]
- ssuB (KSS94_25800): aliphatic sulfonates ABC transporter ATP-binding protein [K15555; EC 7.6.2.14]
- KSS94_25975: ABC transporter ATP-binding protein [K15555; EC 7.6.2.14]
- KSS94_25990: ABC transporter ATP-binding protein [K15555; EC 7.6.2.14]
- KSS94_00735: ABC transporter ATP-binding protein [K15555; EC 7.6.2.14]
- KSS94_10530: substrate-binding domain-containing protein [K02020]
- modA (KSS94_11210): molybdate ABC transporter substrate-binding protein [K02020]
- modB (KSS94_11205): molybdate ABC transporter permease subunit [K02018]
- modC (KSS94_11200): molybdenum ABC transporter ATP-binding protein [K02017; EC 7.3.2.5]
- KSS94_24235: extracellular solute-binding protein [K02012]
- KSS94_00945: extracellular solute-binding protein [K02012]
- KSS94_01290: putative 2-aminoethylphosphonate ABC transporter substrate-binding protein [K02012]
- KSS94_24240: iron ABC transporter permease [K02011]
- KSS94_00950: iron ABC transporter permease [K02011]
- KSS94_01285: putative 2-aminoethylphosphonate ABC transporter permease subunit [K02011]
- KSS94_01280: putative 2-aminoethylphosphonate ABC transporter ATP-binding protein [K02010; EC 7.2.2.7]
- KSS94_05835: ABC transporter ATP-binding protein [K02010; EC 7.2.2.7]
- KSS94_22160: polyamine ABC transporter substrate-binding protein [K11073]
- KSS94_26790: extracellular solute-binding protein [K11073]
- KSS94_01020: polyamine ABC transporter substrate-binding protein [K11073]
- KSS94_01025: polyamine ABC transporter substrate-binding protein [K11073]
- KSS94_17660: extracellular solute-binding protein [K11073]
- KSS94_13670: polyamine ABC transporter substrate-binding protein [K11073]
- KSS94_01040: ABC transporter permease subunit [K11074]
- KSS94_01035: ABC transporter permease subunit [K11075]
- potA (KSS94_01030): polyamine ABC transporter ATP-binding protein [K11076; EC 7.6.2.16]
- choX (KSS94_00145): choline ABC transporter substrate-binding protein [K02002]
- KSS94_01695: choline ABC transporter substrate-binding protein [K02002]
- choX (KSS94_01755): choline ABC transporter substrate-binding protein [K02002]
- KSS94_06935: glycine betaine ABC transporter substrate-binding protein [K02002]
- KSS94_20160: glycine betaine ABC transporter substrate-binding protein [K02002]
- choW (KSS94_01690): choline ABC transporter permease subunit [K02001]
- KSS94_20170: ABC transporter permease subunit [K02001]
- KSS94_20175: ABC transporter permease subunit [K02001]
- choV (KSS94_01685): choline ABC transporter ATP-binding protein [K02000; EC 7.6.2.9]
- KSS94_20165: glycine betaine/L-proline ABC transporter ATP-binding protein [K02000; EC 7.6.2.9]
- KSS94_22175: glycine betaine ABC transporter substrate-binding protein [K05845]
- KSS94_22170: ABC transporter permease [K05846]
- KSS94_22180: ABC transporter permease [K05846]
- KSS94_22185: ABC transporter ATP-binding protein [K05847; EC 7.6.2.9]
- ugpC (KSS94_17115): sn-glycerol-3-phosphate ABC transporter ATP-binding protein UgpC [K10111; EC 7.5.2.-]
- ugpC (KSS94_21640): sn-glycerol-3-phosphate ABC transporter ATP-binding protein UgpC [K10112; EC 7.5.2.-]
- KSS94_17100: sugar ABC transporter substrate-binding protein [K10227]
- KSS94_17105: sugar ABC transporter permease [K10228]
- KSS94_17110: carbohydrate ABC transporter permease [K10229]
- KSS94_21895: ABC transporter substrate-binding protein [K07323]
- KSS94_00465: MCE family protein [K02067]
- mlaD (KSS94_21900): outer membrane lipid asymmetry maintenance protein MlaD [K02067]
- KSS94_00475: ABC transporter permease [K02066]
- mlaE (KSS94_21905): lipid asymmetry maintenance ABC transporter permease subunit MlaE [K02066]
- KSS94_21890: STAS domain-containing protein [K07122]
- KSS94_00470: ATP-binding cassette domain-containing protein [K02065]
- KSS94_21910: ATP-binding cassette domain-containing protein [K02065]
- KSS94_21655: ABC transporter substrate-binding protein [K17315]
- KSS94_21650: sugar ABC transporter permease [K17316]
- KSS94_21645: carbohydrate ABC transporter permease [K17317]
- KSS94_17275: sugar ABC transporter substrate-binding protein [K10439]
- KSS94_17265: ABC transporter permease [K10440]
- KSS94_17270: sugar ABC transporter ATP-binding protein [K10441; EC 7.5.2.7]
- rbsD (KSS94_17250): D-ribose pyranase [K06726; EC 5.4.99.62]
- KSS94_11675: substrate-binding domain-containing protein [K10537]
- araH (KSS94_11685): L-arabinose ABC transporter permease AraH [K10538]
- araG (KSS94_11680): L-arabinose ABC transporter ATP-binding protein AraG [K10539; EC 7.5.2.12]
- KSS94_09160: ABC transporter substrate-binding protein [K17321]
- KSS94_09145: sugar ABC transporter permease [K17322]
- KSS94_09150: carbohydrate ABC transporter permease [K17323]
- KSS94_09135: ABC transporter ATP-binding protein [K17324]
- KSS94_09140: ABC transporter ATP-binding protein [K17325]
- KSS94_26730: phosphate ABC transporter substrate-binding protein PstS [K02040]
- KSS94_11895: phosphate ABC transporter substrate-binding/OmpA family protein [K02040]
- KSS94_26725: ABC transporter permease subunit [K02037]
- pstA (KSS94_26720): phosphate ABC transporter permease PstA [K02038]
- pstB (KSS94_26715): phosphate ABC transporter ATP-binding protein PstB [K02036; EC 7.3.2.1]
- KSS94_22475: putative selenate ABC transporter substrate-binding protein [K02044]
- KSS94_12855: phosphate/phosphite/phosphonate ABC transporter substrate-binding protein [K02044]
- phnE (KSS94_22460): phosphonate ABC transporter, permease protein PhnE [K02042]
- KSS94_22465: ABC transporter permease subunit [K02042]
- KSS94_22470: ATP-binding cassette domain-containing protein [K02041; EC 7.3.2.2]
- KSS94_09105: ABC transporter permease [K10015]
- KSS94_09110: ABC transporter permease [K10016]
- KSS94_09100: ATP-binding cassette domain-containing protein [K10017; EC 7.4.2.1]
- KSS94_09115: ABC transporter substrate-binding protein [K10014]
- KSS94_05795: glutamate/aspartate ABC transporter substrate-binding protein [K10001]
- KSS94_05785: ABC transporter permease subunit [K10002]
- KSS94_05790: amino acid ABC transporter permease [K10003]
- KSS94_05780: amino acid ABC transporter ATP-binding protein [K10004; EC 7.4.2.1]
- KSS94_04695: amino acid ABC transporter substrate-binding protein [K09969]
- KSS94_04700: amino acid ABC transporter permease [K09970]
- KSS94_04705: amino acid ABC transporter permease [K09971]
- KSS94_04710: amino acid ABC transporter ATP-binding protein [K09972; EC 7.4.2.1]
- tcyJ (KSS94_25865): cystine ABC transporter substrate-binding protein [K02424]
- KSS94_01180: transporter substrate-binding domain-containing protein [K02424]
- tcyL (KSS94_25870): cystine ABC transporter permease [K10009]
- yecC (KSS94_25875): L-cystine ABC transporter ATP-binding protein YecC [K10010; EC 7.4.2.1]
- KSS94_19560: ABC transporter substrate-binding protein [K10022]
- KSS94_19550: ABC transporter permease [K10023]
- KSS94_19555: ABC transporter permease [K10024]
- KSS94_19545: ATP-binding cassette domain-containing protein [K10025; EC 7.4.2.1]
- KSS94_01610: ABC transporter substrate-binding protein [K23055]
- KSS94_01605: ABC transporter permease subunit [K23056]
- KSS94_01600: ABC transporter permease [K23057]
- KSS94_01615: ABC transporter ATP-binding protein [K23058; EC 7.4.2.1]
- KSS94_24155: ABC transporter substrate-binding protein [K01999]
- KSS94_06105: branched-chain amino acid ABC transporter substrate-binding protein [K01999]
- KSS94_24150: branched-chain amino acid ABC transporter permease LivH [K01997]
- livH (KSS94_06100): high-affinity branched-chain amino acid ABC transporter permease LivH [K01997]
- livM (KSS94_24145): high-affinity branched-chain amino acid ABC transporter permease LivM [K01998]
- KSS94_06095: high-affinity branched-chain amino acid ABC transporter permease LivM [K01998]
- KSS94_24140: ATP-binding cassette domain-containing protein [K01995]
- livG (KSS94_06090): high-affinity branched-chain amino acid ABC transporter ATP-binding protein LivG [K01995]
- KSS94_24135: ABC transporter ATP-binding protein [K01996]
- KSS94_06085: ATP-binding cassette domain-containing protein [K01996]
- KSS94_25895: MetQ/NlpA family ABC transporter substrate-binding protein [K02073]
- KSS94_00320: MetQ/NlpA family ABC transporter substrate-binding protein [K02073]
- KSS94_01110: MetQ/NlpA family ABC transporter substrate-binding protein [K02073]
- KSS94_25905: ABC transporter permease [K02072]
- KSS94_00325: ABC transporter permease [K02072]
- KSS94_25900: ATP-binding cassette domain-containing protein [K02071]
- KSS94_00330: methionine ABC transporter ATP-binding protein [K02071]
- urtA (KSS94_24035): urea ABC transporter substrate-binding protein [K11959]
- urtB (KSS94_24040): urea ABC transporter permease subunit UrtB [K11960]
- urtC (KSS94_24045): urea ABC transporter permease subunit UrtC [K11961]
- urtD (KSS94_24050): urea ABC transporter ATP-binding protein UrtD [K11962]
- urtE (KSS94_24055): urea ABC transporter ATP-binding subunit UrtE [K11963]
- KSS94_22105: ABC transporter substrate-binding protein [K12368]
- KSS94_22110: ABC transporter substrate-binding protein [K12368]
- KSS94_22120: ABC transporter substrate-binding protein [K12368]
- KSS94_26495: ABC transporter substrate-binding protein [K12368]
- KSS94_22125: ABC transporter permease subunit [K12369]
- KSS94_22130: ABC transporter permease subunit [K12370]
- KSS94_22135: ABC transporter ATP-binding protein [K12371]
- KSS94_22140: ABC transporter ATP-binding protein [K12372]
- KSS94_15070: extracellular solute-binding protein [K13893]
- KSS94_17930: extracellular solute-binding protein [K13893]
- KSS94_17935: extracellular solute-binding protein [K13893]
- KSS94_15075: microcin C ABC transporter permease YejB [K13894]
- KSS94_17940: microcin C ABC transporter permease YejB [K13894]
- KSS94_15080: ABC transporter permease [K13895]
- KSS94_17945: ABC transporter permease [K13895]
- KSS94_17950: ABC transporter ATP-binding protein [K13896]
- KSS94_02945: cobalamin-binding protein [K06858]
- KSS94_00360: zinc ABC transporter substrate-binding protein [K09815]
- KSS94_16505: metal ABC transporter substrate-binding protein [K09815]
- znuB (KSS94_00345): zinc ABC transporter permease subunit ZnuB [K09816]
- KSS94_16515: metal ABC transporter permease [K09816]
- znuC (KSS94_00350): zinc ABC transporter ATP-binding protein ZnuC [K09817; EC 7.2.2.20]
- KSS94_16510: metal ABC transporter ATP-binding protein [K09817; EC 7.2.2.20]
- KSS94_27010: ABC transporter permease [K09690]
- KSS94_27015: ABC transporter ATP-binding protein [K09691; EC 7.5.2.14]
- KSS94_08610: lipoprotein-releasing ABC transporter permease subunit [K09808]
- KSS94_08620: lipoprotein-releasing ABC transporter permease subunit [K09808]
- lolD (KSS94_08615): lipoprotein-releasing ABC transporter ATP-binding protein LolD [K09810; EC 7.6.2.-]
- ccmD (KSS94_19015): heme exporter protein CcmD [K02196]
- KSS94_19020: heme ABC transporter permease [K02195]
- ccmB (KSS94_19025): heme exporter protein CcmB [K02194]
- ccmA (KSS94_19030): cytochrome c biogenesis heme-transporting ATPase CcmA [K02193; EC 7.6.2.5]
- lptF (KSS94_21805): LPS export ABC transporter permease LptF [K07091]
- lptG (KSS94_21800): LPS export ABC transporter permease LptG [K11720]
- lptB (KSS94_21935): LPS export ABC transporter ATP-binding protein [K06861; EC 7.5.2.5]
- ftsX (KSS94_25490): permease-like cell division protein FtsX [K09811]
- ftsE (KSS94_25495): cell division ATP-binding protein FtsE [K09812]
- msbA (KSS94_24465): lipid A export permease/ATP-binding protein MsbA [K11085; EC 7.5.2.6]
- KSS94_16150: ABC transporter ATP-binding protein/permease [K18893]
- KSS94_19860: ABC transporter ATP-binding protein/permease [K18893]
- KSS94_00655: type I secretion system permease/ATPase [K12541]
- KSS94_19740: type I secretion system permease/ATPase [K12541]
- KSS94_23375: type I secretion system permease/ATPase [K12536]
- KSS94_07415: type I secretion system permease/ATPase [K12536]
- KSS94_16820: type I secretion system permease/ATPase [K12536]
- KSS94_12780: MacB family efflux pump subunit [K05685; EC 7.6.2.-]
- KSS94_18390: MacB family efflux pump subunit [K05685; EC 7.6.2.-]
- KSS94_16445: cyclic peptide export ABC transporter [K06160]
- KSS94_01730: ABC transporter ATP-binding protein/permease [K02471]
- KSS94_09005: ABC transporter ATP-binding protein/permease [K02471]
